Secondary metabolism > terpenoids > isoprenyl diphosphate biosynthesis > geranyl diphosphate synthase complex > regulatory subunit SSU/IDS12
Acer truncatum, MapMan bin assignment (PLAZA 5.0)

Identifier: 9.1.3.1.2
Parent bin: Secondary metabolism > terpenoids > isoprenyl diphosphate biosynthesis > geranyl diphosphate synthase complex

Genes assigned to this bin (1):
- Atru.chr5.3467
